Phosphatidylinositol phosphate biosynthesis in Thiemannella venezuelensis

Class: Phospholipid metabolism. Proteins placed by automatic annotation (unreviewed entries).

Member. Genes: FHS22_005846 (A0A841DDR3)
  a CDP-1,2-diacyl-sn-glycerol + 1D-myo-inositol 3-phosphate = a 1,2-diacyl-sn-glycero-3-phospho-(1D-myo-inositol-3-phosphate) + CMP + H(+) [RHEA:60504]
  1,2-di-(9Z-octadecenoyl)-sn-glycero-3-cytidine-5'-diphosphate + 1D-myo-inositol 3-phosphate = 1,2-di-(9Z-octadecenoyl)-sn-glycero-3-phospho-(1D-myo-inositol-3-phosphate) + CMP + H(+) [RHEA:61216]
